Clusters of the STRING functional association network
Organism: Bacillus acidicola

Mixed, incl. Protein of unknown function (DUF2653), and HDOD domain: GCA_001636425_00686; GCA_001636425_00687; GCA_001636425_00688; GCA_001636425_00689; GCA_001636425_00690; GCA_001636425_00691; GCA_001636425_00835; GCA_001636425_00836; GCA_001636425_00837; GCA_001636425_00838; GCA_001636425_03724; GCA_001636425_03725; GCA_001636425_03726
Mixed, incl. Protein of unknown function (DUF2653), and Protein of unknown function (DUF421): GCA_001636425_00836; GCA_001636425_00837; GCA_001636425_00838; GCA_001636425_03724; GCA_001636425_03725; GCA_001636425_03726
Mixed, incl. HDOD domain, and Bacitracin resistance protein BacA: GCA_001636425_00686; GCA_001636425_00687; GCA_001636425_00688; GCA_001636425_00689; GCA_001636425_00690; GCA_001636425_00691
Mixed, incl. GrpB protein, and Nitrogen metabolism: GCA_001636425_04080; GCA_001636425_04081; GCA_001636425_04082; GCA_001636425_04083; GCA_001636425_04084
Mixed, incl. Uncharacterised 5xTM membrane BCR, YitT family COG1284, and Ribosomal protein S1-like RNA-binding domain: GCA_001636425_00544; GCA_001636425_02208; GCA_001636425_02210; GCA_001636425_02211; GCA_001636425_02315; GCA_001636425_02383; GCA_001636425_02386; GCA_001636425_02388; GCA_001636425_04021; GCA_001636425_04022; GCA_001636425_04023; GCA_001636425_04270; GCA_001636425_04277; GCA_001636425_04278; GCA_001636425_04279; GCA_001636425_04280; GCA_001636425_04500; GCA_001636425_04891
Uncharacterised 5xTM membrane BCR, YitT family COG1284, and Helix-turn-helix XRE-family like proteins: GCA_001636425_00544; GCA_001636425_02208; GCA_001636425_02315; GCA_001636425_02383; GCA_001636425_02386; GCA_001636425_02388; GCA_001636425_04270; GCA_001636425_04277; GCA_001636425_04278; GCA_001636425_04279; GCA_001636425_04280; GCA_001636425_04500; GCA_001636425_04891
Uncharacterised 5xTM membrane BCR, YitT family COG1284: GCA_001636425_00544; GCA_001636425_02208; GCA_001636425_02315; GCA_001636425_04270; GCA_001636425_04500; GCA_001636425_04891
Mixed, incl. Ribosomal protein S1-like RNA-binding domain, and Cellular response to DNA damage stimulus: GCA_001636425_02210; GCA_001636425_02211; GCA_001636425_04021; GCA_001636425_04022; GCA_001636425_04023
Mostly uncharacterized, incl. NUDIX domain: GCA_001636425_01193; GCA_001636425_01194; GCA_001636425_01195; GCA_001636425_01196; GCA_001636425_03698; GCA_001636425_03699
Base excision repair: GCA_001636425_00290; GCA_001636425_00561; GCA_001636425_00868; GCA_001636425_00880; GCA_001636425_01067; GCA_001636425_01068; GCA_001636425_01875; GCA_001636425_02505; GCA_001636425_02753; GCA_001636425_03115; GCA_001636425_03208; GCA_001636425_04259; GCA_001636425_04390
Mixed, incl. Bacterial Ig-like domain (group 4), and Signal: GCA_001636425_04056; GCA_001636425_04057; GCA_001636425_04058; GCA_001636425_04059; GCA_001636425_04060; GCA_001636425_04061
Metal binding domain of Ada, and DNA dealkylation: GCA_001636425_01067; GCA_001636425_01068; GCA_001636425_01875; GCA_001636425_02753; GCA_001636425_03208; GCA_001636425_04390
Mixed, incl. GTP diphosphokinase activity, and HNH nucleases: GCA_001636425_01559; GCA_001636425_01560; GCA_001636425_01561; GCA_001636425_01562; GCA_001636425_01563; GCA_001636425_01564
Mixed, incl. Virion: GCA_001636425_00569; GCA_001636425_00570; GCA_001636425_00767; GCA_001636425_00768; GCA_001636425_04087; GCA_001636425_04088
Base-excision repair, and AP endonuclease family 2: GCA_001636425_00290; GCA_001636425_00561; GCA_001636425_00868; GCA_001636425_00880; GCA_001636425_02505; GCA_001636425_03115
Oxidative phosphorylation, and Deoxynucleoside kinase: GCA_001636425_00537; GCA_001636425_00538; GCA_001636425_00539; GCA_001636425_00802; GCA_001636425_00803; GCA_001636425_01257; GCA_001636425_01393; GCA_001636425_01394; GCA_001636425_01600; GCA_001636425_01601; GCA_001636425_01619; GCA_001636425_01795; GCA_001636425_01796; GCA_001636425_01797; GCA_001636425_01798; GCA_001636425_01799; GCA_001636425_01800; GCA_001636425_02034; GCA_001636425_03053; GCA_001636425_03054; GCA_001636425_03055; GCA_001636425_03056; GCA_001636425_03057; GCA_001636425_03058; GCA_001636425_03059; GCA_001636425_03060; GCA_001636425_03061; GCA_001636425_03062; GCA_001636425_03165; GCA_001636425_03166; GCA_001636425_03171; GCA_001636425_03172; GCA_001636425_03173; GCA_001636425_03174; GCA_001636425_03223; GCA_001636425_03300; GCA_001636425_03301; GCA_001636425_03536; GCA_001636425_03664; GCA_001636425_04271; GCA_001636425_04426; GCA_001636425_04444; GCA_001636425_04453; GCA_001636425_04849; GCA_001636425_04850; GCA_001636425_04851; GCA_001636425_04852
Oxidative phosphorylation, and Deoxynucleoside kinase: GCA_001636425_00537; GCA_001636425_00538; GCA_001636425_00539; GCA_001636425_00802; GCA_001636425_00803; GCA_001636425_01257; GCA_001636425_01600; GCA_001636425_01601; GCA_001636425_01619; GCA_001636425_01795; GCA_001636425_01796; GCA_001636425_01797; GCA_001636425_01798; GCA_001636425_01799; GCA_001636425_01800; GCA_001636425_02034; GCA_001636425_03053; GCA_001636425_03054; GCA_001636425_03055; GCA_001636425_03056; GCA_001636425_03057; GCA_001636425_03058; GCA_001636425_03059; GCA_001636425_03060; GCA_001636425_03061; GCA_001636425_03062; GCA_001636425_03171; GCA_001636425_03172; GCA_001636425_03173; GCA_001636425_03174; GCA_001636425_03223; GCA_001636425_03300; GCA_001636425_03301; GCA_001636425_03536; GCA_001636425_03664; GCA_001636425_04271; GCA_001636425_04426; GCA_001636425_04444
Oxidative phosphorylation, and Deoxynucleoside kinase: GCA_001636425_00537; GCA_001636425_00538; GCA_001636425_00539; GCA_001636425_00802; GCA_001636425_00803; GCA_001636425_01257; GCA_001636425_01600; GCA_001636425_01601; GCA_001636425_01619; GCA_001636425_01795; GCA_001636425_01796; GCA_001636425_01797; GCA_001636425_01798; GCA_001636425_01799; GCA_001636425_01800; GCA_001636425_02034; GCA_001636425_03171; GCA_001636425_03172; GCA_001636425_03173; GCA_001636425_03174; GCA_001636425_03300; GCA_001636425_03301; GCA_001636425_03536; GCA_001636425_03664; GCA_001636425_04271
Uncharacterized: GCA_001636425_00591; GCA_001636425_00592; GCA_001636425_00593; GCA_001636425_00594; GCA_001636425_00595
Cytochrome-c oxidase activity, and ATP synthesis coupled electron transport: GCA_001636425_00537; GCA_001636425_00538; GCA_001636425_00539; GCA_001636425_01257; GCA_001636425_01795; GCA_001636425_01796; GCA_001636425_01797; GCA_001636425_01798; GCA_001636425_03171; GCA_001636425_03172; GCA_001636425_03173; GCA_001636425_03174; GCA_001636425_04271
Cytochrome-c oxidase activity, and Cytochrome c: GCA_001636425_00537; GCA_001636425_00538; GCA_001636425_00539; GCA_001636425_01257; GCA_001636425_01795; GCA_001636425_01796; GCA_001636425_01797; GCA_001636425_04271
Respiratory chain, and Cytochrome c oxidase subunit III: GCA_001636425_01798; GCA_001636425_03171; GCA_001636425_03172; GCA_001636425_03173; GCA_001636425_03174
Mixed, incl. Peptidase M16 inactive domain, and Deoxynucleoside kinase: GCA_001636425_00802; GCA_001636425_00803; GCA_001636425_01600; GCA_001636425_01601; GCA_001636425_01619; GCA_001636425_02034; GCA_001636425_03300; GCA_001636425_03301; GCA_001636425_03536; GCA_001636425_03664
Peptidase M16 inactive domain, and Deoxynucleoside kinase: GCA_001636425_00803; GCA_001636425_01600; GCA_001636425_01601; GCA_001636425_03300; GCA_001636425_03536
Mixed, incl. Acyl carrier activity, and Deoxynucleoside kinase: GCA_001636425_00802; GCA_001636425_01619; GCA_001636425_02034; GCA_001636425_03301; GCA_001636425_03664
Proton-transporting ATP synthase complex: GCA_001636425_03053; GCA_001636425_03054; GCA_001636425_03055; GCA_001636425_03056; GCA_001636425_03057; GCA_001636425_03058; GCA_001636425_03059; GCA_001636425_03060; GCA_001636425_03061; GCA_001636425_03062; GCA_001636425_03223
ATP synthesis: GCA_001636425_03053; GCA_001636425_03056; GCA_001636425_03057; GCA_001636425_03058; GCA_001636425_03059; GCA_001636425_03060
